Folate biosynthesis in Hyphomonas oceanitis SCH89
Subsystem of EMBL GEMs Hyphomonas oceanitis SCH89, a genome-scale metabolic model of Hyphomonas oceanitis SCH89. It holds 3 reactions and 2 genes.
The model file names no subsystems; reactions are grouped by the subsystem or pathway that their identifiers have in BiGG, VMH, KEGG or MetaCyc, so a group may be only a fragment of its pathway.

- Dihydroneopterin => Glycolaldehyde + 2 Amino 4 hydroxy 6 hydroxymethyl 7 8 dihydropteridine in the cytosol. Dihydroneopterin aldolase, encoded by WP_034737574.1.
- 4-Aminobenzoate + 2 Amino 4 hydroxy 6 hydroxymethyl 7 8 dihydropteridine => Dihydropteroate + H2O in the cytosol. Dihydropteroate synthase, encoded by WP_051625038.1.
- Chorismate + Ammonium => 4-amino-4-deoxychorismate + H2O in the cytosol. PABB (EC 2.6.1.85), no gene assigned.